Organism: Gossypium hirsutum
Source: MapMan bin assignment (PLAZA 5.0) (part 1 of 5)

DNA-dependent polymerase (Pol) complexes (91):
Gohir.A09G222701 Gohir.D03G119900 Gohir.D04G016900 Gohir.D12G260866 Gohir.A11G001800 Gohir.D02G161000 Gohir.D06G163600 Gohir.D05G330000 Gohir.D07G180600 Gohir.D08G012200 Gohir.D03G132200 Gohir.D07G180800 Gohir.D11G224100 Gohir.D11G004000 Gohir.D05G283900 Gohir.A10G189000 Gohir.D08G196600 Gohir.A05G399000 Gohir.D01G023535 Gohir.A04G119600 Gohir.D11G178600 Gohir.D11G009000 Gohir.D12G023000 Gohir.A12G143800 Gohir.A03G036100
Gohir.D03G005300 Gohir.D01G026700 Gohir.A05G320501 Gohir.D04G155200 Gohir.A01G034300 Gohir.A05G283100 Gohir.A03G047300 Gohir.D10G104250 Gohir.A06G210100 Gohir.D08G112900 Gohir.D07G036000 Gohir.A11G171700 Gohir.A08G001500 Gohir.D08G064200 Gohir.D07G184100 Gohir.D08G262800 Gohir.1Z049425 Gohir.D10G196900 Gohir.D09G041350 Gohir.A07G004700 Gohir.D09G115442 Gohir.A09G118700 Gohir.A06G175400 Gohir.D09G041300 Gohir.A07G032700
Gohir.A06G113000 Gohir.A08G178200 Gohir.A01G039000 Gohir.A11G009700 Gohir.A12G147900 Gohir.D02G136950 Gohir.D06G185200 Gohir.D09G224800 Gohir.D07G007500 Gohir.D09G217400 Gohir.A04G051100 Gohir.A03G138000 Gohir.A12G022600 Gohir.A09G214900 Gohir.A08G242000 Gohir.A05G092600 Gohir.D07G187633 Gohir.A08G112100 Gohir.D05G284100 Gohir.A02G106900 Gohir.A03G061600 Gohir.D04G161200 Gohir.A10G084400 Gohir.D12G148500 Gohir.D04G005500
Gohir.A11G004801 Gohir.A08G082700 Gohir.A06G119302 Gohir.A06G157300 Gohir.D06G210900 Gohir.A06G083400 Gohir.D11G001400 Gohir.D05G283601 Gohir.D03G070500 Gohir.D05G317100 Gohir.A06G195100 Gohir.A02G174500 Gohir.D03G104400 Gohir.D11G020900 Gohir.D06G202700 Gohir.A08G054500

Polymerase I-dependent transcription (14):
Gohir.D03G066500, Gohir.A11G185300, Gohir.D13G237500, Gohir.D01G018900, Gohir.A13G231900, Gohir.A02G120000, Gohir.A05G183600, Gohir.D03G171700, Gohir.D12G026500, Gohir.D05G304800, Gohir.A12G027000, Gohir.A03G000500, Gohir.D11G191800, Gohir.A01G020300

Polymerase II-dependent transcription (457):
Gohir.A09G051100, Gohir.D05G311400, Gohir.A05G062833, Gohir.D10G111266, Gohir.A05G121700, Gohir.D07G231366, Gohir.D10G196001, Gohir.D05G271600, Gohir.A06G209900, Gohir.A07G013500, Gohir.D11G146500, Gohir.D11G162400, Gohir.D07G090900, Gohir.D11G045100, Gohir.A10G082600, Gohir.D09G107800, Gohir.D10G135200, Gohir.A11G249900, Gohir.D01G128066, Gohir.D09G067900, Gohir.D12G208000, Gohir.D07G231300, Gohir.D02G141800, Gohir.A06G118600, Gohir.D11G022333,
Gohir.D09G008100, Gohir.D02G039900, Gohir.A05G138700, Gohir.A05G058900, Gohir.D05G009800, Gohir.D11G331900, Gohir.D11G220100, Gohir.D07G055100, Gohir.D11G283800, Gohir.A10G178200, Gohir.A11G021800, Gohir.A02G012000, Gohir.A03G063400, Gohir.A10G072300, Gohir.D12G082500, Gohir.A10G191700, Gohir.D08G232300, Gohir.D11G151633, Gohir.D06G174000, Gohir.A07G012900, Gohir.A07G085500, Gohir.A06G147900, Gohir.A05G031800, Gohir.A05G310700, Gohir.D09G102900,
Gohir.D06G122500, Gohir.A13G053428, Gohir.D08G167332, Gohir.D10G196332, Gohir.A07G053600, Gohir.D08G230500, Gohir.A09G067900, Gohir.A11G216700, Gohir.A05G396200, Gohir.A12G017900, Gohir.D02G003200, Gohir.D07G049300, Gohir.D12G184700, Gohir.A07G050600, Gohir.A08G147200, Gohir.D07G039000, Gohir.D01G101300, Gohir.A05G295400, Gohir.D09G184000, Gohir.A08G068200, Gohir.D12G018500, Gohir.D10G048200, Gohir.D10G112700, Gohir.D08G054700, Gohir.D10G038900,
Gohir.D05G311500, Gohir.A07G228200, Gohir.A03G179300, Gohir.D01G124500, Gohir.A02G012100, Gohir.D01G110850, Gohir.A01G226000, Gohir.A05G093100, Gohir.D07G087600, Gohir.D11G021500, Gohir.A13G179300, Gohir.A07G001700, Gohir.A09G213664, Gohir.D06G108100, Gohir.D10G024500, Gohir.D11G038900, Gohir.D08G100400, Gohir.A10G207300, Gohir.D05G375350, Gohir.A07G056700, Gohir.D07G042820, Gohir.D08G021800, Gohir.D11G206600, Gohir.D06G072900, Gohir.A05G241600,
Gohir.D12G111900, Gohir.A02G152800, Gohir.A09G008800, Gohir.A12G240200, Gohir.D01G119450, Gohir.A03G155800, Gohir.D01G108500, Gohir.A02G067000, Gohir.A04G121400, Gohir.D06G149500, Gohir.A07G084654, Gohir.A10G168600, Gohir.A05G396600, Gohir.D05G107900, Gohir.D07G061000, Gohir.A05G135200, Gohir.A05G338800, Gohir.A11G203500, Gohir.D09G095000, Gohir.A08G213400, Gohir.D04G077100, Gohir.A02G170600, Gohir.A08G228200, Gohir.A02G061000, Gohir.A08G190200,
Gohir.A01G162800, Gohir.A06G193600, Gohir.A08G201701, Gohir.A11G266100, Gohir.D05G140900, Gohir.A06G116600, Gohir.A10G142200, Gohir.A11G035300, Gohir.D06G183800, Gohir.D09G076400, Gohir.D02G042200, Gohir.A09G106200, Gohir.D11G183100, Gohir.D13G207100, Gohir.A08G179800, Gohir.D08G076600, Gohir.A12G129900, Gohir.D10G174800, Gohir.D10G078800, Gohir.A05G072900, Gohir.D13G187400, Gohir.A12G040300, Gohir.D10G046500, Gohir.D06G121300, Gohir.A13G199400,
Gohir.A06G000200, Gohir.A06G179002, Gohir.D03G064700, Gohir.A05G216500, Gohir.A05G064500, Gohir.A02G033400, Gohir.D03G027400, Gohir.A10G037900, Gohir.D04G042950, Gohir.A12G108900, Gohir.D11G276400, Gohir.A07G044800, Gohir.A13G159800, Gohir.A10G188100, Gohir.A08G004900, Gohir.A03G103900, Gohir.A11G065900, Gohir.A06G153120, Gohir.D01G138900, Gohir.A03G118100, Gohir.D10G196266, Gohir.D08G015200, Gohir.D09G045050, Gohir.D10G024800, Gohir.D12G082100,
Gohir.D03G009500, Gohir.A10G063800, Gohir.A05G062900, Gohir.D01G119900, Gohir.A08G215700, Gohir.D08G248200, Gohir.D02G202857, Gohir.1Z049310, Gohir.D08G257000, Gohir.D09G245100, Gohir.D12G076300, Gohir.A11G120500, Gohir.D09G142900, Gohir.D07G042740, Gohir.D12G268700, Gohir.A10G053200, Gohir.D10G055400, Gohir.A02G153000, Gohir.D01G215700, Gohir.A05G258000, Gohir.D01G191500, Gohir.D03G057900, Gohir.A07G031900, Gohir.D06G159600, Gohir.D01G162500,
Gohir.D04G058700, Gohir.A09G076500, Gohir.A01G008600, Gohir.A03G000029, Gohir.A07G035000, Gohir.A01G201600, Gohir.D11G125600, Gohir.D07G235400, Gohir.A07G033500, Gohir.D11G070100, Gohir.D11G093200, Gohir.A03G179400, Gohir.A09G121600, Gohir.A05G143100, Gohir.D05G375500, Gohir.D07G013300, Gohir.D08G198600, Gohir.D06G211100, Gohir.D13G239100, Gohir.D05G137200, Gohir.D10G060350, Gohir.D01G128132, Gohir.A08G011300, Gohir.D01G217900, Gohir.D07G042780,
Gohir.D11G343100, Gohir.A11G306400, Gohir.A06G074000, Gohir.D06G159100, Gohir.D07G002100, Gohir.A07G224200, Gohir.D12G241500, Gohir.A13G011200, Gohir.D09G215100, Gohir.A05G107700, Gohir.D07G035600, Gohir.D13G177600, Gohir.D06G073100, Gohir.D09G225200, Gohir.A08G236400, Gohir.D08G168400, Gohir.D10G224900, Gohir.A13G217600, Gohir.A12G083500, Gohir.D10G086000, Gohir.A09G081200, Gohir.A07G038666, Gohir.D07G037100, Gohir.A05G234600, Gohir.D05G060932,
Gohir.D07G104600, Gohir.D04G150100, Gohir.A06G105900, Gohir.D05G018700, Gohir.D07G201500, Gohir.D07G094000, Gohir.D06G140800, Gohir.D08G248500, Gohir.D10G124300, Gohir.A07G092400, Gohir.A13G117600, Gohir.A11G122400, Gohir.A08G227900, Gohir.D13G221200, Gohir.D10G075550, Gohir.D12G224400, Gohir.A05G017800, Gohir.A11G175500, Gohir.A12G000400, Gohir.D05G033300, Gohir.D07G012700, Gohir.A05G014400, Gohir.D12G073600, Gohir.D02G129100, Gohir.A12G078265,
Gohir.A06G210101, Gohir.A02G028600, Gohir.D10G025400, Gohir.A07G014800, Gohir.A09G095266, Gohir.D12G052100, Gohir.A06G135600, Gohir.A06G179004, Gohir.A01G221776, Gohir.A06G173800, Gohir.A09G189200, Gohir.D03G039200, Gohir.A01G231820, Gohir.A07G114448, Gohir.A12G053400, Gohir.D05G266700, Gohir.D05G011200, Gohir.A05G269500, Gohir.A03G019400, Gohir.D13G011900, Gohir.A05G009100, Gohir.A04G109900, Gohir.1Z049409, Gohir.A10G024700, Gohir.D07G058032,
Gohir.A08G048300, Gohir.A10G131800, Gohir.D10G024600, Gohir.D07G141700, Gohir.A10G045200, Gohir.A01G121000, Gohir.D03G000201, Gohir.A07G038732, Gohir.D11G260400, Gohir.D11G127700, Gohir.A07G001780, Gohir.D13G165000, Gohir.A07G089100, Gohir.D02G066500, Gohir.D05G307900, Gohir.D02G178900, Gohir.D06G055200, Gohir.D05G375600, Gohir.A09G249300, Gohir.A04G011400, Gohir.1Z049447, Gohir.A05G010400, Gohir.A11G314900, Gohir.D11G321900, Gohir.D12G133700,
Gohir.A05G307600, Gohir.A01G146454, Gohir.A07G224000, Gohir.D03G102900, Gohir.A06G152700, Gohir.D06G201400, Gohir.D05G075800, Gohir.A06G143000, Gohir.A12G181900, Gohir.A08G045000, Gohir.D06G153800, Gohir.A01G228100, Gohir.D05G145500, Gohir.A07G100400, Gohir.D11G136900, Gohir.A03G097900, Gohir.A11G155400, Gohir.A08G089200, Gohir.A09G111200, Gohir.A07G065300, Gohir.D08G208700, Gohir.A10G053600, Gohir.D05G259400, Gohir.D13G070100, Gohir.A11G127000,
Gohir.D11G268300, Gohir.D10G065400, Gohir.D10G184801, Gohir.D07G168300, Gohir.D07G057966, Gohir.A11G088900, Gohir.D07G118250, Gohir.A11G140100, Gohir.D05G265200, Gohir.D07G014500, Gohir.D02G073200, Gohir.A13G041900, Gohir.A10G058600, Gohir.D02G012800, Gohir.D02G172033, Gohir.A11G324000, Gohir.D06G181500, Gohir.D13G091100, Gohir.D01G138800, Gohir.D10G199500, Gohir.D01G147800, Gohir.D05G236900, Gohir.A06G056800, Gohir.D13G218100, Gohir.A13G201400,
Gohir.D07G038000, Gohir.A01G171600, Gohir.A10G023900, Gohir.D04G018800, Gohir.D13G196700, Gohir.A09G223200, Gohir.A02G002850, Gohir.A12G221900, Gohir.D07G112100, Gohir.D03G149600, Gohir.A12G006200, Gohir.D05G220900, Gohir.A05G372600, Gohir.A05G264200, Gohir.A09G244200, Gohir.A10G153500, Gohir.A11G258300, Gohir.D12G032000, Gohir.A06G172600, Gohir.A10G101800, Gohir.A10G024100, Gohir.D08G257700, Gohir.A01G138400, Gohir.D05G122700, Gohir.A09G147300,
Gohir.D08G058400, Gohir.D05G242900, Gohir.D07G096900, Gohir.A10G215900, Gohir.D10G215400, Gohir.D09G081300, Gohir.A07G084627, Gohir.D05G018100, Gohir.A10G188500, Gohir.A11G041800, Gohir.A06G074300, Gohir.A11G131200, Gohir.D10G055000, Gohir.A03G118200, Gohir.A11G273700, Gohir.A10G023800, Gohir.A05G017200, Gohir.D05G015500, Gohir.D09G117700, Gohir.D09G171600, Gohir.A09G174500, Gohir.D02G036300, Gohir.D05G065400, Gohir.A01G127800, Gohir.D10G225900,
Gohir.D11G132200, Gohir.A05G310600, Gohir.A13G233500, Gohir.D02G115800, Gohir.A07G161500, Gohir.D12G005700, Gohir.D12G082302, Gohir.A11G022800, Gohir.A13G171800, Gohir.A01G130800, Gohir.D05G067100, Gohir.A05G354400, Gohir.A02G128500, Gohir.D03G176600, Gohir.A12G268300, Gohir.A07G195100, Gohir.D02G202838, Gohir.A02G035700, Gohir.D04G103133, Gohir.D13G059000, Gohir.A05G263000, Gohir.A13G214400, Gohir.A01G146300, Gohir.A12G205600, Gohir.A13G191300,
Gohir.D10G161900, Gohir.D13G204900, Gohir.A13G062900, Gohir.A02G117400, Gohir.A07G034400, Gohir.A08G237100, Gohir.A01G113500

Polymerase III-dependent transcription (61):
Gohir.A13G171800, Gohir.A13G191400, Gohir.D09G091100, Gohir.A08G058200, Gohir.D11G227980, Gohir.D12G057200, Gohir.A11G185700, Gohir.A03G006900, Gohir.A08G213400, Gohir.A05G405950, Gohir.D11G192200, Gohir.A02G058000, Gohir.D02G063800, Gohir.A11G282786, Gohir.D13G177600, Gohir.D05G275700, Gohir.D09G042500, Gohir.A13G160900, Gohir.A08G102525, Gohir.D11G170800, Gohir.D07G046600, Gohir.A05G273300, Gohir.D08G230500, Gohir.A09G147400, Gohir.A11G204100,
Gohir.A07G173000, Gohir.A07G042300, Gohir.A11G164500, Gohir.D12G231100, Gohir.D08G113808, Gohir.D01G092950, Gohir.D13G196800, Gohir.D08G040300, Gohir.A05G386100, Gohir.D04G009700, Gohir.A09G091100, Gohir.A05G033200, Gohir.D11G168400, Gohir.A09G041700, Gohir.A11G236200, Gohir.D11G296600, Gohir.D11G268300, Gohir.A08G188900, Gohir.D13G039100, Gohir.A12G230000, Gohir.A01G106450, Gohir.A11G258300, Gohir.D09G236700, Gohir.D10G173200, Gohir.D01G173100,
Gohir.A06G192400, Gohir.D13G166200, Gohir.D05G124000, Gohir.D09G143000, Gohir.D11G227900, Gohir.D05G034700, Gohir.A05G123100, Gohir.D07G180500, Gohir.A01G182000, Gohir.D06G200300, Gohir.A12G057400

Transcriptional regulation (5560):
Gohir.A05G157900, Gohir.A12G274600, Gohir.A11G030900, Gohir.D09G032000, Gohir.D02G192600, Gohir.D04G173501, Gohir.D13G151900, Gohir.A08G183800, Gohir.D07G022500, Gohir.A07G201000, Gohir.D04G043000, Gohir.A02G099000, Gohir.D05G036600, Gohir.D12G068300, Gohir.D10G242700, Gohir.D11G121400, Gohir.A11G027300, Gohir.D06G115744, Gohir.D04G151000, Gohir.A12G224800, Gohir.D13G045300, Gohir.D03G173000, Gohir.D11G315100, Gohir.A05G291500, Gohir.D11G193800,
Gohir.D03G093900, Gohir.A08G122900, Gohir.A08G099600, Gohir.D05G108050, Gohir.A13G051200, Gohir.D03G089200, Gohir.D13G073000, Gohir.D01G166600, Gohir.A12G142100, Gohir.D10G041700, Gohir.D05G133100, Gohir.D12G129800, Gohir.D01G199600, Gohir.A03G137400, Gohir.D07G016000, Gohir.D11G211800, Gohir.A09G080800, Gohir.D05G347900, Gohir.D02G146700, Gohir.A02G150200, Gohir.D02G065866, Gohir.A12G171700, Gohir.A11G043500, Gohir.A04G081400, Gohir.A11G030100,
Gohir.D03G160500, Gohir.D05G252100, Gohir.A11G111400, Gohir.A08G109900, Gohir.A13G145550, Gohir.D08G144300, Gohir.D11G001600, Gohir.A10G040900, Gohir.A03G124700, Gohir.D02G097800, Gohir.A08G138000, Gohir.A01G082400, Gohir.D13G159100, Gohir.D04G140600, Gohir.A06G105100, Gohir.A08G027801, Gohir.A13G085500, Gohir.D01G184800, Gohir.A09G199400, Gohir.A03G192000, Gohir.D01G218600, Gohir.A09G139000, Gohir.A11G038400, Gohir.D05G313000, Gohir.A01G210880,
Gohir.A05G363500, Gohir.D01G045100, Gohir.A11G299100, Gohir.D02G042400, Gohir.A01G097000, Gohir.A09G065900, Gohir.A10G044100, Gohir.A01G195200, Gohir.A04G146200, Gohir.D11G315200, Gohir.A07G106966, Gohir.D08G160500, Gohir.D12G009800, Gohir.A02G003400, Gohir.A09G039200, Gohir.A07G117200, Gohir.D03G170300, Gohir.A05G025400, Gohir.D03G133900, Gohir.A11G060700, Gohir.D05G287800, Gohir.D03G126700, Gohir.A03G183400, Gohir.D03G165400, Gohir.D07G046050,
Gohir.D01G206800, Gohir.A03G167100, Gohir.D06G170300, Gohir.D03G091800, Gohir.D09G183800, Gohir.A11G263900, Gohir.D09G246601, Gohir.A07G185200, Gohir.A09G059900, Gohir.A12G061800, Gohir.D11G190000, Gohir.D09G114000, Gohir.D11G344200, Gohir.D11G046800, Gohir.A08G094500, Gohir.D02G147000, Gohir.A06G107300, Gohir.A10G005800, Gohir.A08G064300, Gohir.D05G212400, Gohir.A10G027000, Gohir.D08G251700, Gohir.A07G215100, Gohir.A08G212000, Gohir.D07G031800,
Gohir.A11G273500, Gohir.A09G148200, Gohir.D07G065200, Gohir.D11G040300, Gohir.D13G026300, Gohir.D08G158500, Gohir.D07G085800, Gohir.A13G206200, Gohir.D11G117400, Gohir.D03G010800, Gohir.A02G046200, Gohir.D06G063100, Gohir.D04G190300, Gohir.D09G227400, Gohir.A07G132100, Gohir.A09G054200, Gohir.A01G153200, Gohir.D11G202100, Gohir.D02G018200, Gohir.D05G152600, Gohir.A01G037300, Gohir.D08G138100, Gohir.A13G216600, Gohir.D01G132300, Gohir.D06G109300,
Gohir.A12G167300, Gohir.D06G078100, Gohir.A05G175600, Gohir.D12G054700, Gohir.A05G116080, Gohir.A11G122300, Gohir.D12G180500, Gohir.A11G100500, Gohir.A07G022168, Gohir.A08G114800, Gohir.A03G103600, Gohir.A01G187100, Gohir.A11G079300, Gohir.D13G158700, Gohir.D12G217000, Gohir.A05G204400, Gohir.D06G098100, Gohir.A05G273600, Gohir.D08G186800, Gohir.A12G072900, Gohir.A07G163000, Gohir.A02G081300, Gohir.A01G175500, Gohir.D09G144000, Gohir.A07G148600,
Gohir.A05G083100, Gohir.D06G003100, Gohir.D09G156500, Gohir.A06G120000, Gohir.A03G010400, Gohir.A05G066716, Gohir.D10G021300, Gohir.A07G198900, Gohir.D01G069000, Gohir.A12G016900, Gohir.A04G109440, Gohir.D07G117040, Gohir.A06G020600, Gohir.A01G180850, Gohir.A05G206800, Gohir.D09G243100, Gohir.A08G236600, Gohir.A11G137400, Gohir.A11G131475, Gohir.D05G160600, Gohir.A02G155600, Gohir.A04G135300, Gohir.A03G151500, Gohir.D13G138900, Gohir.D12G266750,
Gohir.A09G175300, Gohir.A08G221620, Gohir.A10G081500, Gohir.D12G097300, Gohir.A11G154700, Gohir.A13G064000, Gohir.1Z076300, Gohir.A10G063700, Gohir.A11G030161, Gohir.D03G175800, Gohir.D11G192700, Gohir.D12G026800, Gohir.D13G178950, Gohir.D09G037900, Gohir.D13G108200, Gohir.D12G103400, Gohir.A08G252500, Gohir.D08G251400, Gohir.D11G040400, Gohir.A11G327200, Gohir.D02G090600, Gohir.D09G161100, Gohir.D02G150000, Gohir.A07G022300, Gohir.A03G116700,
Gohir.D10G014600, Gohir.D12G173700, Gohir.D09G158000, Gohir.A03G096500, Gohir.D03G129700, Gohir.D08G178500, Gohir.D02G154200, Gohir.A05G408200, Gohir.D11G102300, Gohir.A13G168600, Gohir.A07G077400, Gohir.D11G061250, Gohir.A05G160700, Gohir.A05G061000, Gohir.D13G127800, Gohir.D06G217600, Gohir.D07G167400, Gohir.A05G188600, Gohir.D07G035901, Gohir.D10G102400, Gohir.A11G278400, Gohir.A08G158200, Gohir.D05G224400, Gohir.D03G084700, Gohir.A09G004500,
Gohir.D11G106000, Gohir.D10G210500, Gohir.D07G019700, Gohir.D05G301150, Gohir.A05G160500, Gohir.A06G064200, Gohir.D04G151300, Gohir.A05G050900, Gohir.D12G105100, Gohir.A02G012400, Gohir.A11G026400, Gohir.D09G049400, Gohir.A01G137695, Gohir.D05G090300, Gohir.D01G113100, Gohir.A09G226500, Gohir.D02G226300, Gohir.D06G020850, Gohir.D07G072500, Gohir.D05G061300, Gohir.D08G093500, Gohir.D11G298800, Gohir.A05G365000, Gohir.D12G187350, Gohir.D03G031800,
Gohir.A07G169500, Gohir.D03G014350, Gohir.A06G030400, Gohir.A07G064500, Gohir.D07G090400, Gohir.A06G202600, Gohir.A11G256000, Gohir.A11G002000, Gohir.A11G005400, Gohir.1Z049343, Gohir.A11G031781, Gohir.A05G337000, Gohir.D01G044900, Gohir.D07G218266, Gohir.A09G070500, Gohir.A07G230200, Gohir.D02G000800, Gohir.D11G344000, Gohir.A06G072400, Gohir.D02G043601, Gohir.A05G231300, Gohir.D08G036600, Gohir.D08G038800, Gohir.D12G248800, Gohir.A03G033000,
Gohir.D13G226850, Gohir.A07G110800, Gohir.D08G254600, Gohir.A12G078000, Gohir.D13G077300, Gohir.D10G215500, Gohir.A08G109700, Gohir.D10G251600, Gohir.D08G265800, Gohir.D10G135300, Gohir.D12G159301, Gohir.D08G185700, Gohir.D08G242500, Gohir.D11G332700, Gohir.D13G026600, Gohir.A09G146000, Gohir.A08G227000, Gohir.D03G015900, Gohir.D11G182600, Gohir.A10G220600, Gohir.D11G008200, Gohir.A03G116600, Gohir.A10G094750, Gohir.D13G139000, Gohir.A09G165700,
Gohir.D13G013500, Gohir.A04G095200, Gohir.D11G122700, Gohir.A05G135800, Gohir.A11G088700, Gohir.D05G036400, Gohir.A13G021700, Gohir.A11G109200, Gohir.D02G123100, Gohir.D13G121000, Gohir.1Z049320, Gohir.A03G034400, Gohir.D12G252600, Gohir.D01G001300, Gohir.D13G184500, Gohir.A06G009900, Gohir.D04G018200, Gohir.D06G003300, Gohir.A11G075700, Gohir.A11G094500, Gohir.A08G064000, Gohir.A07G210800, Gohir.A02G053500, Gohir.A11G097500, Gohir.A06G097400,
Gohir.D13G039600, Gohir.A03G020200, Gohir.D01G057100, Gohir.A01G175600, Gohir.A08G154032, Gohir.A08G205600, Gohir.D13G179000, Gohir.A05G129100, Gohir.A06G065600, Gohir.A13G180301, Gohir.D10G092600, Gohir.D04G080050, Gohir.D02G011100, Gohir.A12G226700, Gohir.A05G193200, Gohir.A08G023200, Gohir.A06G098212, Gohir.A04G147100, Gohir.A10G062000, Gohir.D11G332800, Gohir.A07G207000, Gohir.A10G001000, Gohir.D11G333150, Gohir.D09G047100, Gohir.A03G154300,
Gohir.D12G236600, Gohir.D12G127000, Gohir.A05G243500, Gohir.A06G182900, Gohir.D13G102600, Gohir.A13G112700, Gohir.D12G257400, Gohir.A11G227302, Gohir.A01G119000, Gohir.A12G240900, Gohir.D11G208500, Gohir.D06G093800, Gohir.A07G196000, Gohir.D01G102700, Gohir.D10G177800, Gohir.D01G101100, Gohir.D04G141500, Gohir.A07G213860, Gohir.A09G241500, Gohir.D13G038900, Gohir.D09G110200, Gohir.A05G117200, Gohir.D03G123800, Gohir.A03G002000, Gohir.A12G069600,
Gohir.A09G197000, Gohir.A13G180200, Gohir.A13G019500, Gohir.D12G162700, Gohir.A11G178600, Gohir.A07G184300, Gohir.D01G201100, Gohir.A04G101400, Gohir.A07G142700, Gohir.A13G041500, Gohir.A11G214900, Gohir.D01G038400, Gohir.A05G221300, Gohir.A10G223250, Gohir.A08G232400, Gohir.A11G051900, Gohir.A13G061400, Gohir.A12G261400, Gohir.A13G226166, Gohir.A09G046700, Gohir.D06G164200, Gohir.D11G146000, Gohir.A02G145100, Gohir.A13G049850, Gohir.D02G067300,
Gohir.A09G159100, Gohir.D12G275100, Gohir.D03G052100, Gohir.A12G215000, Gohir.A09G095400, Gohir.D12G230500, Gohir.A06G027200, Gohir.A12G265400, Gohir.D13G035900, Gohir.A06G095400, Gohir.D03G088300, Gohir.A11G227400, Gohir.D07G030900, Gohir.A06G195201, Gohir.D01G143500, Gohir.A05G277500, Gohir.A11G060500, Gohir.D02G132400, Gohir.A10G138100, Gohir.A04G075000, Gohir.D06G115680, Gohir.1Z049321, Gohir.A06G078800, Gohir.A08G155200, Gohir.D13G060800,
Gohir.A10G214700, Gohir.D10G175500, Gohir.D10G101200, Gohir.D12G270600, Gohir.D03G068900, Gohir.D06G199166, Gohir.A03G023966, Gohir.D08G111008, Gohir.A05G186800, Gohir.A10G090500, Gohir.D01G059400, Gohir.D04G110700, Gohir.A01G087000, Gohir.D13G012200, Gohir.D13G235600, Gohir.D01G190900, Gohir.D04G163400, Gohir.A12G036800, Gohir.A11G127880, Gohir.A03G188600, Gohir.A10G093500, Gohir.A02G010600, Gohir.D06G046500, Gohir.D11G126300, Gohir.D04G049000,
Gohir.A06G023750, Gohir.A05G046300, Gohir.A08G162900, Gohir.D04G042000, Gohir.A01G192250, Gohir.D08G020100, Gohir.A12G096400, Gohir.A01G101900, Gohir.D12G146800, Gohir.A04G106500, Gohir.D13G174400, Gohir.A11G197200, Gohir.D13G077200, Gohir.D05G176100, Gohir.D10G020100, Gohir.A09G143200, Gohir.A05G260200, Gohir.A03G161200, Gohir.A01G087400, Gohir.A11G197542, Gohir.A10G026500, Gohir.1Z049716, Gohir.D05G210200, Gohir.A10G113842, Gohir.D12G179300,
Gohir.A11G102400, Gohir.A07G065100, Gohir.A05G076600, Gohir.D09G049100, Gohir.D04G160900, Gohir.D05G216200, Gohir.D05G214700, Gohir.D11G088300, Gohir.A04G111000, Gohir.D06G032000, Gohir.A13G053400, Gohir.D11G336600, Gohir.D11G210400, Gohir.D07G213200, Gohir.D03G016300, Gohir.D09G064200, Gohir.D12G196100, Gohir.A09G016600, Gohir.A13G089200, Gohir.A02G077000, Gohir.A09G242400, Gohir.D06G190900, Gohir.D10G094800, Gohir.A01G061100, Gohir.D13G130200,
Gohir.A06G016000, Gohir.A10G200800, Gohir.A09G014600, Gohir.D11G041950, Gohir.D03G000400, Gohir.D08G131700, Gohir.D11G046260, Gohir.D10G027100, Gohir.D07G228200, Gohir.A08G120600, Gohir.A08G043700, Gohir.A07G093100, Gohir.D11G198100, Gohir.D12G277100, Gohir.D03G161200, Gohir.D11G239700, Gohir.D08G072500, Gohir.D11G190200, Gohir.A11G310632, Gohir.A07G138800, Gohir.A08G155300, Gohir.A01G175100, Gohir.A11G177500, Gohir.A03G159200, Gohir.A08G032850,
Gohir.D05G059100, Gohir.D08G215800, Gohir.D09G081400, Gohir.A11G149400, Gohir.D09G227300, Gohir.A05G154400, Gohir.A06G158600, Gohir.D07G142100, Gohir.A08G039200, Gohir.D01G073200, Gohir.D11G051800, Gohir.A05G376800, Gohir.A06G031300, Gohir.A06G064500, Gohir.A05G365900, Gohir.A05G130200, Gohir.A13G005600, Gohir.A07G046500, Gohir.D02G102600, Gohir.A05G335500, Gohir.A01G142900, Gohir.A01G228800, Gohir.A11G325000, Gohir.D07G136200, Gohir.A08G118100,
Gohir.D09G191300, Gohir.D03G001200, Gohir.D07G018200, Gohir.D06G101600, Gohir.A09G173700, Gohir.A06G031200, Gohir.D01G171950, Gohir.D13G152600, Gohir.D05G040450, Gohir.A10G050700, Gohir.A09G018900, Gohir.D04G065200, Gohir.A09G065200, Gohir.D08G272700, Gohir.A13G073800, Gohir.D08G082900, Gohir.D08G069600, Gohir.D07G208200, Gohir.A06G089500, Gohir.A12G240300, Gohir.A02G107105, Gohir.D07G211500, Gohir.A01G201000, Gohir.D09G161300, Gohir.A03G203100,
Gohir.D12G067900, Gohir.D04G009900, Gohir.A12G001000, Gohir.D07G070300, Gohir.D03G003700, Gohir.D07G120400, Gohir.A13G126400, Gohir.D02G003400, Gohir.A10G051901, Gohir.D05G203000, Gohir.A03G010100, Gohir.A10G064850, Gohir.D13G017800, Gohir.A11G111700, Gohir.A07G158800, Gohir.A10G125000, Gohir.D02G115900, Gohir.A09G061900, Gohir.D03G062000, Gohir.D11G322200, Gohir.A02G035500, Gohir.D05G081900, Gohir.D12G077200, Gohir.D05G043900, Gohir.D03G059500,
Gohir.A10G082907, Gohir.A05G314900, Gohir.D07G143900, Gohir.A10G180450, Gohir.A04G010300, Gohir.A07G146800, Gohir.A05G226200, Gohir.D05G251800, Gohir.A02G137901, Gohir.D01G003300, Gohir.D13G130600, Gohir.A06G072900, Gohir.D12G169900, Gohir.A04G048099, Gohir.A10G168800, Gohir.D04G107000, Gohir.D12G008500, Gohir.D09G232500, Gohir.D08G130900, Gohir.A01G143900, Gohir.D04G183500, Gohir.A05G314324, Gohir.A01G103300, Gohir.A01G193300, Gohir.D12G002500

MapMan bin: RNA biosynthesis
Identifier: 15
Child terms with annotated genes: RNA biosynthesis > DNA-dependent RNA polymerase (Pol) complexes (91); RNA biosynthesis > RNA polymerase I-dependent transcription (14); RNA biosynthesis > RNA polymerase II-dependent transcription (457); RNA biosynthesis > RNA polymerase III-dependent transcription (61); RNA biosynthesis > transcriptional regulation (5560); RNA biosynthesis > organelle machinery (174)
